Homologous recombination - Pasteurellaceae bacterium NI1060
KEGG pathway pban03440
Organism: Pasteurellaceae bacterium NI1060 (Prokaryotes > Bacteria > other Gammaproteobacteria > unclassified Pasteurellaceae)
Projected from a reference pathway through KEGG orthologs, so not all of it need apply to this organism.
Only part of this genome's gene assignments is listed here.
Class: Genetic Information Processing > Replication and repair

Homologous recombination (HR) is essential for the accurate repair of DNA double-strand breaks (DSBs), potentially lethal lesions. HR takes place in the late S-G2 phase of the cell cycle and involves the generation of a single-stranded region of DNA, followed by strand invasion, formation of a Holliday junction, DNA synthesis using the intact strand as a template, branch migration and resolution. It is investigated that RecA/Rad51 family proteins play a central role. The breast cancer susceptibility protein Brca2 and the RecQ helicase BLM (Bloom syndrome mutated) are tumor suppressors that maintain genome integrity, at least in part, through HR.

[Genes]
* AC062_0663: polyribonucleotide nucleotidyltransferase [K00962; EC 2.7.7.8]
* AC062_0421: crossover junction endodeoxyribonuclease RuvC [K01159; EC 3.1.21.10]
* AC062_0708: DNA primase [K02316; EC 2.7.7.101]
* AC062_0652: DNA polymerase I [K02335; EC 2.7.7.7]
* AC062_1097: DNA polymerase III subunit alpha [K02337; EC 2.7.7.7]
* AC062_0397: DNA polymerase III subunit beta [K02338; EC 2.7.7.7]
* AC062_1321: DNA polymerase III subunit delta [K02340; EC 2.7.7.7]
* AC062_1047: DNA polymerase III subunit delta' [K02341; EC 2.7.7.7]
* AC062_0522: DNA polymerase III subunit epsilon [K02342; EC 2.7.7.7]
* AC062_0195: DNA polymerase III subunit gamma/tau [K02343; EC 2.7.7.7]
* AC062_1802: DNA polymerase III subunit psi [K02344; EC 2.7.7.7]
* AC062_1557: primosomal replication protein N [K02686]
* AC062_1418: single-strand DNA-binding protein [K03111]
* AC062_0489: DNA topoisomerase III [K03169; EC 5.6.2.1]
* AC062_0419: holliday junction DNA helicase RuvB [K03551; EC 5.6.2.4]
* AC062_0747: regulatory protein [K03565]
* AC062_2135: exodeoxyribonuclease V alpha subunit [K03581; EC 3.1.11.5]
* AC062_2134: exodeoxyribonuclease V beta subunit [K03582; EC 3.1.11.5]
* AC062_0156: exodeoxyribonuclease V gamma subunit [K03583; EC 3.1.11.5]
* AC062_1254: DNA repair protein RecO (recombination protein O) [K03584]
* AC062_0398: DNA replication and repair protein RecF [K03629]
* AC062_1836: DNA repair protein RecN (Recombination protein N) [K03631]
* AC062_0892: ATP-dependent DNA helicase RecQ [K03654; EC 5.6.2.4]
* AC062_0502: ATP-dependent DNA helicase RecG [K03655; EC 5.6.2.4]
* AC062_1815: ATP-dependent DNA helicase UvrD/PcrA/SRS2 [K03657; EC 5.6.2.4]
* AC062_1367: primosomal protein N' (replication factor Y) (superfamily II helicase) [K04066; EC 5.6.2.4]
* AC062_0433: primosomal replication protein N'' [K04067]
* AC062_2069: single-stranded-DNA-specific exonuclease [K07462; EC 3.1.-.-]
